# Protein modification > glycosylation > N-linked glycosylation > DPMS dolichol-phosphate-mannose synthase complex > membrane-anchor component DPMS2

Organism: Asparagus officinalis
Source: MapMan bin assignment (PLAZA 5.0)

Genes assigned to this bin (2):
- evm.TU.AsparagusV1_04.2337.V1.1
- evm.TU.AsparagusV1_07.3910.V1.1

Identifier: 18.1.1.2.2
Parent bin: Protein modification > glycosylation > N-linked glycosylation > DPMS dolichol-phosphate-mannose synthase complex
